Biosynthesis of unsaturated fatty acids - Pseudomonas lundensis
KEGG pathway plq01040
Organism: Pseudomonas lundensis (Prokaryotes > Bacteria > other Gammaproteobacteria > Pseudomonas)
Derived from the reference map by orthology, which does not show that the pathway is active here.
Class: Metabolism > Lipid metabolism

## Reactions
* Palmitoyl-CoA => Hexadecanoic acid. Palmitoyl-CoA + H2O <=> CoA + Hexadecanoic acid (R01274, EC 3.1.2.2, 3.1.2.20, 3.1.2.-). Catalysed by acyl-CoA thioesterase I: AA042_02610; acyl-CoA thioesterase II: AA042_06565; acyl-CoA thioesterase: AA042_10770.
* Stearoyl-CoA => Oleoyl-CoA. Stearoyl-CoA + 2 Ferrocytochrome b5 + Oxygen + 2 H+ <=> Oleoyl-CoA + 2 Ferricytochrome b5 + 2 H2O (R02222, EC 1.14.19.1). Catalysed by stearoyl-CoA desaturase (Delta-9 desaturase): AA042_11010.
* Palmitoyl-CoA => Palmitoleoyl-CoA. Palmitoyl-CoA + 2 Ferrocytochrome b5 + Oxygen + 2 H+ <=> Palmitoleoyl-CoA + 2 Ferricytochrome b5 + 2 H2O (R12173, EC 1.14.19.1). Catalysed by stearoyl-CoA desaturase (Delta-9 desaturase): AA042_11010.
